# Mismatch repair - Actinotignum schaalii
KEGG pathway asg03430
Organism: Actinotignum schaalii (Prokaryotes > Bacteria > Actinomycetota > Actinotignum)
Derived from the reference map by orthology, which does not show that the pathway is active here.
Class: Genetic Information Processing > Replication and repair

[Genes]
  FB03_03525: ATP-dependent DNA helicase PcrA [K03657; EC 5.6.2.4]
  FB03_08610: ATP-dependent DNA helicase [K03657; EC 5.6.2.4]
  FB03_03230: hypothetical protein [K03657; EC 5.6.2.4]
  FB03_04470: exodeoxyribonuclease VII large subunit [K03601; EC 3.1.11.6]
  FB03_06485: single-stranded DNA-binding protein [K03111]
  FB03_00170: hypothetical protein [K03111]
  FB03_00975: DNA polymerase III subunit alpha [K02337; EC 2.7.7.7]
  FB03_06595: DNA polymerase III subunit beta [K02338; EC 2.7.7.7]
  FB03_05020: hypothetical protein [K02343; EC 2.7.7.7]
  FB03_02670: DNA polymerase III subunit delta [K02340; EC 2.7.7.7]
  FB03_03635: DNA polymerase III subunit epsilon [K02342; EC 2.7.7.7]
  FB03_01350: DNA polymerase III subunit epsilon [K02342; EC 2.7.7.7]
  FB03_01405: DNA polymerase III subunit epsilon [K02342; EC 2.7.7.7]
  FB03_08910: DNA ligase [K01972; EC 6.5.1.2]
  FB03_05925: DNA adenine methylase [K06223; EC 2.1.1.72]
